Organism: Acer truncatum
Source: MapMan bin assignment (PLAZA 5.0)

Genes assigned to this bin (1):
- Atru.chr9.1812

MapMan bin: RNA processing > organelle machinery > plastidial mRNA stabilisation > ribonucleoprotein (CP31)
Identifier: 16.11.2.2
Parent bin: RNA processing > organelle machinery > plastidial mRNA stabilisation
